Molybdopterin biosynthesis in Novosphingobium pentaromativorans US6-1

Class: Cofactor biosynthesis. Proteins placed by automatic annotation (unreviewed entries).

Member: molybdopterin synthase (EC 2.8.1.12). Genes: moaE (NSU_2140, G6ECR9)
  2 [molybdopterin-synthase sulfur-carrier protein]-C-terminal-Gly-aminoethanethioate + cyclic pyranopterin phosphate + H2O = molybdopterin + 2 [molybdopterin-synthase sulfur-carrier protein]-C-terminal Gly-Gly + 2 H(+) [RHEA:26333]
Member: molybdopterin molybdotransferase (EC 2.10.1.1). Genes: NSU_4218 (G6EIP7)
  adenylyl-molybdopterin + molybdate = Mo-molybdopterin + AMP + H(+) [RHEA:35047]
Member: GTP 3',8-cyclase (EC 4.1.99.22). Genes: moaA (NSU_2138, G6ECR7)
  GTP + AH2 + S-adenosyl-L-methionine = (8S)-3',8-cyclo-7,8-dihydroguanosine 5'-triphosphate + 5'-deoxyadenosine + L-methionine + A + H(+) [RHEA:49576]
Member: cyclic pyranopterin monophosphate synthase (EC 4.6.1.17). Genes: moaC (NSU_4219, G6EIP8)
  (8S)-3',8-cyclo-7,8-dihydroguanosine 5'-triphosphate = cyclic pyranopterin phosphate + diphosphate [RHEA:49580]
Other members. Genes: NSU_3910 (G6EHT9)
